L-proline biosynthesis in Gilliamella intestini

Class: Amino-acid biosynthesis. Proteins placed by automatic annotation (unreviewed entries).

Sub-pathway: L-glutamate 5-semialdehyde from L-glutamate
Step 1 of 2: glutamate 5-kinase (EC 2.7.2.11). Genes: proB (GA0061080_10634, A0A1C4D8P2)
  L-glutamate + ATP = L-glutamyl 5-phosphate + ADP [RHEA:14877]
Step 2 of 2: glutamate-5-semialdehyde dehydrogenase (EC 1.2.1.41). Genes: proA (GA0061080_100759, A0A1C3ZZM4)
  L-glutamate 5-semialdehyde + phosphate + NADP(+) = L-glutamyl 5-phosphate + NADPH + H(+) [RHEA:19541]

Sub-pathway: L-proline from L-glutamate 5-semialdehyde
Step 1 of 1: pyrroline-5-carboxylate reductase (EC 1.5.1.2). Genes: proC (GA0061080_101325, A0A1C4AQQ8)
  L-proline + NAD(+) = (S)-1-pyrroline-5-carboxylate + NADH + 2 H(+) [RHEA:14105]
  L-proline + NADP(+) = (S)-1-pyrroline-5-carboxylate + NADPH + 2 H(+) [RHEA:14109]
